Toluene degradation in Accumulibacter phosphatis (strain UW-1)
Subsystem of Path2Models BMID000000140997, a genome-scale metabolic model of Accumulibacter phosphatis (strain UW-1). It holds 4 reactions and 9 genes.
The model assigns no subsystems; reactions are grouped by the KEGG pathway of their KEGG reaction, so a group may be only a fragment of its pathway. Arrows are two-way because the pipeline did not curate directions.

reaction | equation | compartment | EC | gene rule | PMID
dienelactone hydrolase | H2O + 3-Chloro-2-methyldienelactone <-> H(+) + 3-chloro-2-methyl-maleylacetate | intracellular | 3.1.1.45 | CAP2UW1_2839 | -
dienelactone hydrolase | H2O + 2-chloro-5-methyl-dienelactone <-> H(+) + 2-chloro-5-methyl-maleylacetate | intracellular | 3.1.1.-, 3.1.1.45 | CAP2UW1_2839 | -
Toluene,NADPH:oxogen oxidoreductase (3-hydroxylating) | H2O + 3-phenylphenol + NADP(+) <-> H(+) + dioxygen + NADPH + toluene | intracellular | 1.14.13.- | CAP2UW1_4219 | -
R05599 | H2O + (E)-2-benzylidenesuccinyl-CoA(5-) <-> 2-carboxymethyl-3-hydroxyphenylpropionyl-CoA | intracellular | 4.2.1.- | MetaCyc_GHXL_1078_MONOMER or MetaCyc_GHXL_1149_MONOMER or MetaCyc_GHXL_1253_MONOMER or MetaCyc_GHXL_2397_MONOMER or MetaCyc_GHXL_2783_MONOMER or MetaCyc_GHXL_3224_MONOMER or MetaCyc_GHXL_4370_MONOMER | -